Organism: Magnetospirillum moscoviense. Proteins placed by automatic annotation (unreviewed entries).

Sub-pathway: S-adenosylmethioninamine from S-adenosyl-L-methionine
Step 1 of 1: adenosylmethionine decarboxylase (EC 4.1.1.50). Genes: speH (A6A05_16295, A0A178MDM1)
  S-adenosyl-L-methionine + H(+) = S-adenosyl 3-(methylsulfanyl)propylamine + CO2 [RHEA:15981]

Pathway: S-adenosylmethioninamine biosynthesis (amine and polyamine biosynthesis) in Magnetospirillum moscoviense.
